Organism: Acinetobacter celticus. Proteins placed by automatic annotation (unreviewed entries).

Sub-pathway: 7,8-dihydroneopterin triphosphate from GTP
Step 1 of 1: GTP cyclohydrolase I (EC 3.5.4.16). Genes: folE (BBP83_07435, A0A1C3CWU5)
  GTP + H2O = 7,8-dihydroneopterin 3'-triphosphate + formate + H(+) [RHEA:17473]

Pathway: 7,8-dihydroneopterin triphosphate biosynthesis (cofactor biosynthesis) in Acinetobacter celticus.
